Chlorocyclohexane and chlorobenzene degradation in Cenarchaeum symbiosum (strain A)
Subsystem of Path2Models BMID000000141317, a genome-scale metabolic model of Cenarchaeum symbiosum (strain A). It holds 1 reaction and 1 gene.
The model assigns no subsystems; reactions are grouped by the KEGG pathway of their KEGG reaction, so a group may be only a fragment of its pathway. Arrows are two-way because the pipeline did not curate directions.

- H(+) + NADH(2-) + benzene + dioxygen <-> cis-1,2-dihydrobenzene-1,2-diol + NAD(+) in the intracellular. benzene,NADH:oxygene 1,2-oxidoreductase (EC 1.14.12.3), encoded by CENSYa_1351. KEGG R03543.